Dimethylallyl diphosphate biosynthesis in Cryobacterium fucosi

Class: Isoprenoid biosynthesis. Proteins placed by automatic annotation (unreviewed entries).

Sub-pathway: dimethylallyl diphosphate from (2E)-4-hydroxy-3-methylbutenyl diphosphate
Step 1 of 1: 4-hydroxy-3-methylbut-2-enyl diphosphate reductase (EC 1.17.7.4). Genes: ispH (E3T48_00605, A0A4R9BHZ5)
  dimethylallyl diphosphate + 2 oxidized [2Fe-2S]-[ferredoxin] + H2O = (2E)-4-hydroxy-3-methylbut-2-enyl diphosphate + 2 reduced [2Fe-2S]-[ferredoxin] + 2 H(+) [RHEA:24825]
  isopentenyl diphosphate + 2 oxidized [2Fe-2S]-[ferredoxin] + H2O = (2E)-4-hydroxy-3-methylbut-2-enyl diphosphate + 2 reduced [2Fe-2S]-[ferredoxin] + 2 H(+) [RHEA:24488]

Sub-pathway: dimethylallyl diphosphate from isopentenyl diphosphate
Step 1 of 1: isopentenyl-diphosphate Delta-isomerase (EC 5.3.3.2). Genes: idi (E3T48_15415, A0A4R9AX73)
  isopentenyl diphosphate = dimethylallyl diphosphate [RHEA:23284]
